Activation of Ca-permeable Kainate Receptor

Organism: Canis familiaris
Source: Reactome R-CFA-451308; GO: chemical synaptic transmission (GO:0007268)

Inferred computationally, by protein orthology, from the curated human pathway; names of forms and residue numbers follow that pathway's proteins.

PMID: 10718099

Parent pathway: Ionotropic activity of kainate receptors

Steps in order:

(1) kainate receptor binds glutamate
L-Glu [extracellular region] + Kainate Receptors [plasma membrane] -> Kainate receptor-glutamate complex [plasma membrane]
Where:
  L-Glu = L-glutamate(1-)
  Kainate Receptors = any of GRIK 2 homomer, GRIK 3 homomer, GRIK1 homomer, GRIK1 and 2 heterotetramer, GRIK4 heteromer with GRIK1/2/3, GRIK5 heteromer with GRIk1/2/3
  GRIK 2 homomer = complex of 2 Cl-, 4 GRIK2, 4 GRIK2 interacting proteins
  GRIK2 interacting proteins = complex of A0A8I3QNS7, DLG4, NCALD, DLG3, A0A8I3PNY6
  GRIK 3 homomer = complex of 2 Cl-, 4 GRIK3
  GRIK1 homomer = complex of 2 Cl-, 4 GRIK1
  GRIK1 and 2 heterotetramer = complex of 2 Cl-, 2 GRIK1, 2 GRIK2
  GRIK4 heteromer with GRIK1/2/3 = complex of 2 GRIK4, 2 GRIK1, GRIK2, GRIK3, 2 GRIK4 interacting proteins, 2 Cl-
  GRIK1, GRIK2, GRIK3 = any of GRIK1, GRIK2, GRIK3
  GRIK4 interacting proteins = complex of DLG4, DLG3
  GRIK5 heteromer with GRIk1/2/3 = complex of 2 GRIK1, GRIK2, GRIK3, 2 GRIK5, 2 Cl-
  Kainate receptor-glutamate complex = complex of L-Glu, Kainate Receptors
PMID: 19342380
Followed by: step 2

(2) Activation of Ca-permeable Kainate receptors
Ca2+ [extracellular region] -> Ca2+ [cytosol]
Catalyst: Kainate receptor-glutamate complex [plasma membrane], ligand-gated monoatomic ion channel activity
PMID: 8782898, 9625352

Members (10): A0A8I3PNY6, A0A8I3QNS7, DLG3, DLG4, GRIK1, GRIK2, GRIK3, GRIK4, GRIK5, NCALD